# Protein modification > targeting peptide maturation > endomembrane system > gamma secretase complex

Organism: Quercus lobata
Source: MapMan bin assignment (PLAZA 5.0)

Protein modification > targeting peptide maturation > endomembrane system > gamma secretase complex > catalytic component PS (3):
PS2, QL07p016495, QL07p016524

Protein modification > targeting peptide maturation > endomembrane system > gamma secretase complex > component NCT (2):
QL02p059469, QL03p020295

Protein modification > targeting peptide maturation > endomembrane system > gamma secretase complex > component PEN2 (1):
- QL10p043584

Protein modification > targeting peptide maturation > endomembrane system > gamma secretase complex > component APH1 (1):
LOC115964145

Identifier: 18.11.1.5
Parent bin: Protein modification > targeting peptide maturation > endomembrane system
Child terms with annotated genes: Protein modification > targeting peptide maturation > endomembrane system > gamma secretase complex > catalytic component PS (3); Protein modification > targeting peptide maturation > endomembrane system > gamma secretase complex > component NCT (2); Protein modification > targeting peptide maturation > endomembrane system > gamma secretase complex > component PEN2 (1); Protein modification > targeting peptide maturation > endomembrane system > gamma secretase complex > component APH1 (1)
